Organism: Faecalibaculum rodentium. Proteins placed by automatic annotation (unreviewed entries).

Member: D-alanine--D-alanine ligase (EC 6.3.2.4); UDP-N-acetylmuramoyl-tripeptide--D-alanyl-D-alanine ligase (EC 6.3.2.10). Genes: ddl (AALO17_24890, A0A140DY96)
  2 D-alanine + ATP = D-alanyl-D-alanine + ADP + phosphate + H(+) [RHEA:11224]
  D-alanyl-D-alanine + UDP-N-acetyl-alpha-D-muramoyl-L-alanyl-gamma-D-glutamyl-meso-2,6-diaminopimelate + ATP = UDP-N-acetyl-alpha-D-muramoyl-L-alanyl-gamma-D-glutamyl-meso-2,6-diaminopimeloyl-D-alanyl-D-alanine + ADP + phosphate + H(+) [RHEA:28374]
Member: UDP-N-acetylmuramate dehydrogenase (EC 1.3.1.98). Genes: murB (AALO17_17230, A0A140DW30), murB (AALO17_25650, A0A140DYH2)
  UDP-N-acetyl-alpha-D-muramate + NADP(+) = UDP-N-acetyl-3-O-(1-carboxyvinyl)-alpha-D-glucosamine + NADPH + H(+) [RHEA:12248]
Member: glutamate racemase (EC 5.1.1.3). Genes: murI (AALO17_16870, A0A140DVZ4)
  L-glutamate = D-glutamate [RHEA:12813]
Member: UDP-N-acetylmuramoyl-L-alanine--D-glutamate ligase (EC 6.3.2.9). Genes: murD (AALO17_13110, A0A140DUW8)
  UDP-N-acetyl-alpha-D-muramoyl-L-alanine + D-glutamate + ATP = UDP-N-acetyl-alpha-D-muramoyl-L-alanyl-D-glutamate + ADP + phosphate + H(+) [RHEA:16429]
Member: UDP-N-acetylglucosamine 1-carboxyvinyltransferase (EC 2.5.1.7). Genes: murA (AALO17_08370, A0A140DTJ4)
  phosphoenolpyruvate + UDP-N-acetyl-alpha-D-glucosamine = UDP-N-acetyl-3-O-(1-carboxyvinyl)-alpha-D-glucosamine + phosphate [RHEA:18681]
Member: phospho-N-acetylmuramoyl-pentapeptide-transferase (EC 2.7.8.13). Genes: mraY (AALO17_13120, A0A140DUW9)
  UDP-N-acetyl-alpha-D-muramoyl-L-alanyl-gamma-D-glutamyl-meso-2,6-diaminopimeloyl-D-alanyl-D-alanine + di-trans,octa-cis-undecaprenyl phosphate = di-trans,octa-cis-undecaprenyl diphospho-N-acetyl-alpha-D-muramoyl-L-alanyl-D-glutamyl-meso-2,6-diaminopimeloyl-D-alanyl-D-alanine + UMP [RHEA:28386]
Member: undecaprenyldiphospho-muramoylpentapeptide beta-N-acetylglucosaminyltransferase (EC 2.4.1.227). Genes: murG (AALO17_17240, A0A140DW31)
  di-trans,octa-cis-undecaprenyl diphospho-N-acetyl-alpha-D-muramoyl-L-alanyl-D-glutamyl-meso-2,6-diaminopimeloyl-D-alanyl-D-alanine + UDP-N-acetyl-alpha-D-glucosamine = di-trans,octa-cis-undecaprenyl diphospho-[N-acetyl-alpha-D-glucosaminyl-(1->4)]-N-acetyl-alpha-D-muramoyl-L-alanyl-D-glutamyl-meso-2,6-diaminopimeloyl-D-alanyl-D-alanine + UDP + H(+) [RHEA:31227]
Member: lipid II isoglutaminyl synthase (glutamine-hydrolyzing) (EC 6.3.5.13); glutaminase (EC 3.5.1.2). Genes: gatD (AALO17_12500, A0A140DUQ7)
  beta-D-GlcNAc-(1->4)-Mur2Ac(oyl-L-Ala-gamma-D-Glu-L-Lys-D-Ala-D-Ala)-di-trans,octa-cis-undecaprenyl diphosphate + L-glutamine + ATP + H2O = beta-D-GlcNAc-(1->4)-Mur2Ac(oyl-L-Ala-D-isoglutaminyl-L-Lys-D-Ala-D-Ala)-di-trans,octa-cis-undecaprenyl diphosphate + L-glutamate + ADP + phosphate + H(+) [RHEA:57928]
  L-glutamine + H2O = L-glutamate + NH4(+) [RHEA:15889]
Member: lipid II isoglutaminyl synthase (glutamine-hydrolyzing) (EC 6.3.5.13). Genes: murT (AALO17_12490, A0A140DUQ6)
  beta-D-GlcNAc-(1->4)-Mur2Ac(oyl-L-Ala-gamma-D-Glu-L-Lys-D-Ala-D-Ala)-di-trans,octa-cis-undecaprenyl diphosphate + L-glutamine + ATP + H2O = beta-D-GlcNAc-(1->4)-Mur2Ac(oyl-L-Ala-D-isoglutaminyl-L-Lys-D-Ala-D-Ala)-di-trans,octa-cis-undecaprenyl diphosphate + L-glutamate + ADP + phosphate + H(+) [RHEA:57928]
  beta-D-GlcNAc-(1->4)-Mur2Ac(oyl-L-Ala-gamma-D-Glu-L-Lys-D-Ala-D-Ala)-di-trans,octa-cis-undecaprenyl diphosphate + ATP = beta-D-GlcNAc-(1->4)-Mur2Ac(oyl-L-Ala-gamma-D-O-P-Glu-L-Lys-D-Ala-D-Ala)-di-trans,octa-cis-undecaprenyl diphosphate + ADP [RHEA:59488]
  beta-D-GlcNAc-(1->4)-Mur2Ac(oyl-L-Ala-gamma-D-O-P-Glu-L-Lys-D-Ala-D-Ala)-di-trans,octa-cis-undecaprenyl diphosphate + NH4(+) = beta-D-GlcNAc-(1->4)-Mur2Ac(oyl-L-Ala-D-isoglutaminyl-L-Lys-D-Ala-D-Ala)-di-trans,octa-cis-undecaprenyl diphosphate + phosphate + H(+) [RHEA:57932]
Other members. Genes: murE (AALO17_12060, A0A140DUL3)

Pathway: peptidoglycan biosynthesis (cell wall biogenesis) in Faecalibaculum rodentium.
